Peptidyl-diphthamide biosynthesis in Notodromas monacha

Class: Protein modification. Proteins placed by automatic annotation (unreviewed entries).

Member: diphthine--ammonia ligase (EC 6.3.1.14). Genes: NMOB1V02_LOCUS5035 (A0A7R9GE25)
  diphthine-[translation elongation factor 2] + NH4(+) + ATP = diphthamide-[translation elongation factor 2] + AMP + diphosphate + H(+) [RHEA:19753]
Member: 2-(3-amino-3-carboxypropyl)histidine synthase (EC 2.5.1.108). Genes: NMOB1V02_LOCUS8954 (A0A7R9BTH6)
  L-histidyl-[translation elongation factor 2] + S-adenosyl-L-methionine = 2-[(3S)-amino-3-carboxypropyl]-L-histidyl-[translation elongation factor 2] + S-methyl-5'-thioadenosine + H(+) [RHEA:36783]
Member: diphthine methyl ester synthase (EC 2.1.1.314). Genes: NMOB1V02_LOCUS9132 (A0A7R9BW30)
  2-[(3S)-amino-3-carboxypropyl]-L-histidyl-[translation elongation factor 2] + 4 S-adenosyl-L-methionine = diphthine methyl ester-[translation elongation factor 2] + 4 S-adenosyl-L-homocysteine + 3 H(+) [RHEA:42652]
